Pathway: O-Antigen nucleotide sugar biosynthesis - Vibrio nigripulchritudo
KEGG pathway vni00541
Organism: Vibrio nigripulchritudo (Prokaryotes > Bacteria > other Gammaproteobacteria > Vibrio)
Derived from the reference map by orthology, which does not show that the pathway is active here.
Class: Metabolism > Glycan biosynthesis and metabolism

[ADP-LDmanHep biosynthesis, sedoheptulose-7P => ADP-LDmanHep (module M00064, complete in this genome)]
(1) Sedoheptulose 7-phosphate <=> D-glycero-beta-D-manno-Heptose 7-phosphate (R05645, EC 5.3.1.28). Catalysed by D-sedoheptulose 7-phosphate isomerase: gmhA (VIBNI_A2473).
(2) D-glycero-beta-D-manno-Heptose 7-phosphate => D-glycero-beta-D-manno-Heptose 1,7-bisphosphate. ATP + D-glycero-beta-D-manno-Heptose 7-phosphate <=> ADP + D-glycero-beta-D-manno-Heptose 1,7-bisphosphate (R05646, EC 2.7.1.167). Catalysed by D-beta-D-heptose 7-phosphate kinase / D-beta-D-heptose 1-phosphate adenosyltransferase: hldE (VIBNI_A0195).
(3) D-glycero-beta-D-manno-Heptose 1,7-bisphosphate => D-glycero-beta-D-manno-Heptose 1-phosphate. D-glycero-beta-D-manno-Heptose 1,7-bisphosphate + H2O <=> D-glycero-beta-D-manno-Heptose 1-phosphate + Orthophosphate (R05647, EC 3.1.3.82). Catalysed by D-glycero-D-manno-heptose 1,7-bisphosphate phosphatase: gmhB (VIBNI_A2731).
(4) D-glycero-beta-D-manno-Heptose 1-phosphate => ADP-D-glycero-beta-D-manno-heptose. ATP + D-glycero-beta-D-manno-Heptose 1-phosphate <=> Diphosphate + ADP-D-glycero-beta-D-manno-heptose (R05644, EC 2.7.7.70). Catalysed by D-beta-D-heptose 7-phosphate kinase / D-beta-D-heptose 1-phosphate adenosyltransferase: hldE.
(5) ADP-D-glycero-beta-D-manno-heptose <=> ADP-L-glycero-beta-D-manno-heptose (R05176, EC 5.1.3.20). Catalysed by ADP-L-glycero-D-manno-heptose 6-epimerase: hldD (VIBNI_A3684).

[CMP-KDO biosynthesis, ribulose-5P => CMP-KDO (module M00063, complete in this genome)]
(1) D-Ribulose 5-phosphate <=> D-Arabinose 5-phosphate. D-Arabinose 5-phosphate <=> D-Ribulose 5-phosphate (R01530, EC 5.3.1.13). Catalysed by arabinose-5-phosphate isomerase: kdsD (VIBNI_A2956).
(2) D-Arabinose 5-phosphate => 3-Deoxy-D-manno-octulosonate 8-phosphate. 3-Deoxy-D-manno-octulosonate 8-phosphate + Orthophosphate <=> Phosphoenolpyruvate + D-Arabinose 5-phosphate + H2O (R03254, EC 2.5.1.55). Catalysed by 2-dehydro-3-deoxyphosphooctonate aldolase (KDO 8-P synthase): kdsA (VIBNI_A2676).
(3) 3-Deoxy-D-manno-octulosonate 8-phosphate => 3-Deoxy-D-manno-octulosonate. 3-Deoxy-D-manno-octulosonate 8-phosphate + H2O <=> 3-Deoxy-D-manno-octulosonate + Orthophosphate (R03350, EC 3.1.3.45). Catalysed by 3-deoxy-D-manno-octulosonate 8-phosphate phosphatase (KDO 8-P phosphatase): kdsC (VIBNI_A2955).
(4) 3-Deoxy-D-manno-octulosonate => CMP-3-deoxy-D-manno-octulosonate. CTP + 3-Deoxy-D-manno-octulosonate <=> Diphosphate + CMP-3-deoxy-D-manno-octulosonate (R03351, EC 2.7.7.38). Catalysed by 3-deoxy-manno-octulosonate cytidylyltransferase (CMP-KDO synthetase): kdsB (VIBNI_A1081).

[dTDP-L-Rha biosynthesis, Glc-1P => dTDP-L-Rha (module M00793, complete in this genome)]
(1) D-Glucose 1-phosphate => dTDP-glucose. dTTP + D-Glucose 1-phosphate <=> Diphosphate + dTDP-glucose (R02328, EC 2.7.7.24). Catalysed by glucose-1-phosphate thymidylyltransferase: rmlA (VIBNI_A3645).
(2) dTDP-glucose => dTDP-4-oxo-6-deoxy-D-glucose. dTDP-glucose <=> dTDP-4-oxo-6-deoxy-D-glucose + H2O (R06513, EC 4.2.1.46). Catalysed by dTDP-glucose 4,6-dehydratase: rffG (VIBNI_A3646).
(3) dTDP-4-oxo-6-deoxy-D-glucose <=> dTDP-4-dehydro-beta-L-rhamnose (R06514, EC 5.1.3.13). Catalysed by dTDP-4-dehydrorhamnose 3,5-epimerase: rfbC (VIBNI_A3643).
(4) dTDP-4-dehydro-beta-L-rhamnose => dTDP-L-rhamnose. dTDP-L-rhamnose + NADP+ <=> dTDP-4-dehydro-beta-L-rhamnose + NADPH + H+ (R02777, EC 1.1.1.133). Catalysed by dTDP-4-dehydrorhamnose reductase: rmlD (VIBNI_A3644).

[UDP-QuiNAc biosynthesis, UDP-GlcNAc => UDP-QuiNAc (module M01009, complete in this genome)]
(1) UDP-N-acetyl-alpha-D-glucosamine => UDP-2-acetamido-4-dehydro-2,6-dideoxyglucose. UDP-N-acetyl-alpha-D-glucosamine <=> UDP-2-acetamido-4-dehydro-2,6-dideoxyglucose + H2O (R10266, EC 4.2.1.135). Catalysed by UDP-N-acetylglucosamine 4,6-dehydratase: VIBNI_A3653.
(2) UDP-2-acetamido-4-dehydro-2,6-dideoxyglucose => UDP-2-acetamido-2,6-dideoxy-alpha-D-glucose. UDP-2-acetamido-4-dehydro-2,6-dideoxyglucose + NADPH + H+ <=> UDP-2-acetamido-2,6-dideoxy-alpha-D-glucose + NADP+ (R12556, EC 1.1.1.426). Catalysed by UDP-N-acetyl-alpha-D-quinovosamine dehydrogenase: galE (VIBNI_A3635), galE (VIBNI_A3655). Alternatively: UDP-2-acetamido-4-dehydro-2,6-dideoxyglucose + NADH + H+ <=> UDP-2-acetamido-2,6-dideoxy-alpha-D-glucose + NAD+ (R12760, EC 1.1.1.426). Catalysed by UDP-N-acetyl-alpha-D-quinovosamine dehydrogenase: galE.

[GDP-DDmanHep biosynthesis, sedoheptulose-7P => GDP-DDmanHep (module M01028, partly present)]
(1) Sedoheptulose 7-phosphate <=> D-glycero-alpha-D-manno-Heptose 7-phosphate (R09769, EC 5.3.1.28). Catalysed by D-sedoheptulose 7-phosphate isomerase: gmhA.
(2) D-glycero-alpha-D-manno-Heptose 7-phosphate => D-glycero-alpha-D-manno-Heptose 1,7-bisphosphate. Reaction R09770. No gene is listed for this step.
(3) D-glycero-alpha-D-manno-Heptose 1,7-bisphosphate => D-glycero-alpha-D-manno-Heptose 1-phosphate. D-glycero-alpha-D-manno-Heptose 1,7-bisphosphate + H2O <=> D-glycero-alpha-D-manno-Heptose 1-phosphate + Orthophosphate (R09771, EC 3.1.3.83). Catalysed by D-glycero-D-manno-heptose 1,7-bisphosphate phosphatase: gmhB.
(4) D-glycero-alpha-D-manno-Heptose 1-phosphate => GDP-D-glycero-alpha-D-manno-heptose. Reaction R09772. No gene is listed for this step.

[Further reactions]
- UDP-glucose => UDP-glucuronate. UDP-glucose + H2O + 2 NAD+ <=> UDP-glucuronate + 2 NADH + 2 H+ (R00286, EC 1.1.1.22). Catalysed by UDPglucose 6-dehydrogenase: ugd (VIBNI_A3633), ugd (VIBNI_A3652).
- N-Acetyl-D-mannosamine => N-Acetyl-D-mannosamine 6-phosphate. ATP + N-Acetyl-D-mannosamine <=> ADP + N-Acetyl-D-mannosamine 6-phosphate (R02705, EC 2.7.1.60). Catalysed by N-acylmannosamine kinase: VIBNI_A2743.
- N-Acetylneuraminate => N-Acetyl-D-mannosamine. N-Acetylneuraminate <=> N-Acetyl-D-mannosamine + Pyruvate (R01811, EC 4.1.3.3). Catalysed by N-acetylneuraminate lyase: VIBNI_A2737, VIBNI_A2738.
- D-Glucose 1-phosphate <=> UDP-glucose. UTP + D-Glucose 1-phosphate <=> Diphosphate + UDP-glucose (R00289, EC 2.7.7.9). Catalysed by UTP--glucose-1-phosphate uridylyltransferase: gtaB (VIBNI_A3031), gtaB (VIBNI_B1601).
- N-Acetyl-alpha-D-glucosamine 1-phosphate => UDP-N-acetyl-alpha-D-glucosamine. UTP + N-Acetyl-alpha-D-glucosamine 1-phosphate <=> Diphosphate + UDP-N-acetyl-alpha-D-glucosamine (R00416, EC 2.7.7.23). Catalysed by bifunctional UDP-N-acetylglucosamine pyrophosphorylase / glucosamine-1-phosphate N-acetyltransferase: glmU (VIBNI_A3859).

[Modules complete in this genome]
- CMP-KDO biosynthesis, ribulose-5P => CMP-KDO (M00063)
- ADP-LDmanHep biosynthesis, sedoheptulose-7P => ADP-LDmanHep (M00064)
- dTDP-L-Rha biosynthesis, Glc-1P => dTDP-L-Rha (M00793)
- UDP-QuiNAc biosynthesis, UDP-GlcNAc => UDP-QuiNAc (M01009)
